PpGpp biosynthesis in Suipraeoptans intestinalis

Class: Purine metabolism. Proteins placed by automatic annotation (unreviewed entries).

Sub-pathway: ppGpp from GTP
Step 1 of 2: GTP diphosphokinase (EC 2.7.6.5). Genes: FYJ34_10475 (A0A6N7V3C9)
  GTP + ATP = guanosine 3'-diphosphate 5'-triphosphate + AMP [RHEA:22088]

Not placed at a step:
Other members. Genes: FYJ34_05030 (A0A6N7US56)
